# Sulfur metabolism - Comamonas odontotermitis
KEGG pathway codo00920
Organism: Comamonas odontotermitis (Prokaryotes > Bacteria > Betaproteobacteria > Comamonas)
Projected from a reference pathway through KEGG orthologs, so not all of it need apply to this organism.
Class: Metabolism > Energy metabolism

## Cysteine biosynthesis, serine => cysteine (module M00021, complete in this genome)
Step 1: L-Serine => O-Acetyl-L-serine. L-Serine + Acetyl-CoA <=> O-Acetyl-L-serine + CoA (R00586, EC 2.3.1.30). Catalysed by serine O-acetyltransferase: cysE (LAD35_14500), LAD35_18620.
Step 2: O-Acetyl-L-serine + Hydrogen sulfide => L-Cysteine. O-Acetyl-L-serine + Hydrogen sulfide <=> L-Cysteine + Acetate (R00897, EC 2.5.1.47). Catalysed by cysteine synthase: cysK (LAD35_02995).

## Dimethylsulfoniopropionate (DMSP) degradation, demethylation pathway, DMSP => methanethiol (module M00990, partly present)
Step 1: S,S-Dimethyl-beta-propiothetin => 3-(Methylthio)propanoate. Reaction R10333. No gene is listed for this step.
Step 2: 3-(Methylthio)propanoate => 3-(Methylthio)propanoyl-CoA. ATP + 3-(Methylthio)propanoate + CoA <=> AMP + Diphosphate + 3-(Methylthio)propanoyl-CoA (R10820, EC 6.2.1.44). Catalysed by 3-(methylthio)propionyl---CoA ligase: LAD35_10305, LAD35_13780.
Step 3: 3-(Methylthio)propanoyl-CoA => 3-(Methylthio)acryloyl-CoA. 3-(Methylthio)propanoyl-CoA + Acceptor <=> 3-(Methylthio)acryloyl-CoA + Reduced acceptor (R11130, EC 1.3.99.41). Catalysed by 3-(methylsulfanyl)propanoyl-CoA dehydrogenase: LAD35_06315, LAD35_21825.
Step 4: 3-(Methylthio)acryloyl-CoA => Methanethiol + Acetaldehyde. Reaction R10936. No gene is listed for this step.

## Further reactions
Sulfate <=> Adenylyl sulfate. ATP + Sulfate <=> Diphosphate + Adenylyl sulfate (R00529, EC 2.7.7.4). Catalysed by sulfate adenylyltransferase subunit 1: LAD35_10425; sulfate adenylyltransferase subunit 2: cysD (LAD35_10420).
3'-Phosphoadenylyl sulfate => Sulfite. Thioredoxin + 3'-Phosphoadenylyl sulfate <=> Thioredoxin disulfide + Sulfite + Adenosine 3',5'-bisphosphate (R02021, EC 1.8.4.8). Catalysed by phosphoadenosine phosphosulfate reductase: LAD35_10415.
Sulfite <=> Hydrogen sulfide. Hydrogen sulfide + 3 NADP+ + 3 H2O <=> Sulfite + 3 NADPH + 3 H+ (R00858, EC 1.8.1.2). Catalysed by sulfite reductase (NADPH) hemoprotein beta-component: LAD35_10405.
Thiosulfate => Sulfate. Thiosulfate + 5 H2O + 8 Ferricytochrome c <=> 2 Sulfate + 8 Ferrocytochrome c + 10 H+ (R10151). Catalysed by L-cysteine S-thiosulfotransferase: soxA (LAD35_04895); L-cysteine S-thiosulfotransferase: soxX (LAD35_04900); S-sulfosulfanyl-L-cysteine sulfohydrolase: soxB (LAD35_04905); sulfane dehydrogenase subunit SoxC: soxC (LAD35_04875); sulfur-oxidizing protein SoxY: soxY (LAD35_04885); sulfur-oxidizing protein SoxZ: soxZ (LAD35_04890); S-disulfanyl-L-cysteine oxidoreductase SoxD: LAD35_04880.
Hydrogen sulfide => Sulfur. Hydrogen sulfide + 2 Ferricytochrome c <=> Sulfur + 2 Ferrocytochrome c + 2 H+ (R09499, EC 1.8.2.3). Catalysed by sulfide dehydrogenase [flavocytochrome c] flavoprotein chain: LAD35_09845; cytochrome subunit of sulfide dehydrogenase: LAD35_09850.
O-Succinyl-L-homoserine + Hydrogen sulfide => Succinate + L-Homocysteine. O-Succinyl-L-homoserine + Hydrogen sulfide <=> L-Homocysteine + Succinate (R01288, EC 2.5.1.-). Catalysed by O-succinylhomoserine sulfhydrylase: LAD35_08435.
Thiosulfate => Sulfite. Thiosulfate + Cyanide ion <=> Sulfite + Thiocyanate (R01931, EC 2.8.1.1). Catalysed by thiosulfate/3-mercaptopyruvate sulfurtransferase: LAD35_14680, LAD35_16005.
L-Homoserine => O-Succinyl-L-homoserine. Succinyl-CoA + L-Homoserine <=> CoA + O-Succinyl-L-homoserine (R01777, EC 2.3.1.46). Catalysed by homoserine O-acetyltransferase/O-succinyltransferase: LAD35_20105.
Alkanesulfonate => Sulfite. Alkanesulfonate + Reduced FMN + Oxygen <=> Aldehyde + FMN + Sulfite + H2O (R07210, EC 1.14.14.5). Catalysed by FMN reductase: ssuE (LAD35_21515).
Methanesulfonic acid => Sulfite. Methanesulfonic acid + Reduced FMN + Oxygen <=> FMN + Sulfite + H2O + Formaldehyde (R10206, EC 1.14.14.34, 1.14.14.5). Catalysed by FMN reductase: ssuE.

## Other genes on the map
LAD35_07445: sulfate ABC transporter substrate-binding protein [K02048]
LAD35_10380: sulfate ABC transporter substrate-binding protein [K23163]
cysT (LAD35_07440): sulfate ABC transporter permease subunit CysT [K02046]
cysW (LAD35_07435): sulfate ABC transporter permease subunit CysW [K02047]
LAD35_07430: sulfate ABC transporter ATP-binding protein [K02045; EC 7.3.2.3]
LAD35_08720: ABC transporter substrate-binding protein [K15553]
LAD35_20790: ABC transporter substrate-binding protein [K15553]
LAD35_08730: ABC transporter permease [K15554]
LAD35_20800: ABC transporter permease [K15554]
LAD35_08725: ABC transporter ATP-binding protein [K15555; EC 7.6.2.14]
LAD35_20795: ABC transporter ATP-binding protein [K15555; EC 7.6.2.14]

## Modules complete in this genome
Cysteine biosynthesis, serine => cysteine (M00021)
Sulfur oxidation, SOX system, thiosulfate => sulfate (M00595)
Sulfide oxidation, sulfide => sulfur (M00985)
